Photosynthesis > photophosphorylation > photosystem II > LHC-II complex > component LHCb1/2/3
Dioscorea dumetorum, MapMan bin assignment (PLAZA 5.0)

Identifier: 1.1.1.1.1
Parent bin: Photosynthesis > photophosphorylation > photosystem II > LHC-II complex

Genes assigned to this bin (14):
- DDU750G0011
- DDU152G0052
- DDU027G0048
- DDU479G0051
- DDU315G0017
- DDU027G0106
- DDU509G0033
- DDU315G0009
- DDU027G0127
- DDU315G0008
- DDU801G0429
- DDU315G0007
- DDU027G0119
- DDU394G0005
